One subsystem of Pdigitatum (Penicillium-GEMs), a genome-scale metabolic model of Penicillium digitatum: 10 reactions.
The model file names no subsystems; reactions are grouped by the subsystem or pathway that their identifiers have in BiGG, VMH, KEGG or MetaCyc, so a group may be only a fragment of its pathway.

- a glycyl-[tRNAgly] [CCO-CYTOSOL] + an L-alanyl-[tRNAala] [CCO-CYTOSOL] + an L-arginyl-[tRNAarg] [CCO-CYTOSOL] + an L-asparaginyl-[tRNAasn] [CCO-CYTOSOL] + an L-aspartyl-[tRNAAsn] [CCO-CYTOSOL] + an L-cysteinyl-[tRNAcys] [CCO-CYTOSOL] + an L-glutaminyl-[tRNAgln] [CCO-CYTOSOL] + an L-glutamyl-[tRNAGlu] [CCO-CYTOSOL] + an L-histidyl-[tRNAhis] [CCO-CYTOSOL] + an L-isoleucyl-[tRNAile] [CCO-CYTOSOL] + an L-leucyl-[tRNAleu] [CCO-CYTOSOL] + an L-lysyl-[tRNAlys] [CCO-CYTOSOL] + an L-methionyl-[elongator tRNAmet] [CCO-CYTOSOL] + an L-phenylalanyl-[tRNAphe] [CCO-CYTOSOL] + an L-prolyl-[tRNApro] [CCO-CYTOSOL] + an L-seryl-[tRNAser] [CCO-CYTOSOL] + an L-threonyl-[tRNAthr] [CCO-CYTOSOL] + an L-tryptophanyl-[tRNAtrp] [CCO-CYTOSOL] + an L-tyrosyl-[tRNAtyr] [CCO-CYTOSOL] + an L-valyl-[tRNAval] [CCO-CYTOSOL] + an L-asparaginyl-[tRNAasn] [CCO-MIT-LUM] + an L-aspartyl-[tRNAAsn] [CCO-MIT-LUM] + an L-glutaminyl-[tRNAgln] [CCO-MIT-LUM] + an L-glutamyl-[tRNAGlu] [CCO-MIT-LUM] + an L-isoleucyl-[tRNAile] [CCO-MIT-LUM] + an L-methionyl-[elongator tRNAmet] [CCO-MIT-LUM] + an L-threonyl-[tRNAthr] [CCO-MIT-LUM] + an L-tryptophanyl-[tRNAtrp] [CCO-MIT-LUM] + an L-tyrosyl-[tRNAtyr] [CCO-MIT-LUM] + an N-formyl-L-methionyl-[initiator tRNAmet] [CCO-MIT-LUM] => ARTPROT CCO-CYTOSOL no name [CCO-CYTOSOL] + 20 transfer RNA [CCO-CYTOSOL] + 10 part of biomass [CCO-CYTOSOL]. artificial protein synthesis (included for connectivity), no gene assigned.
- 0.5231 glycine + 0.6571 L-alanine + 0.4781 L-arginine + 0.296 L-asparagine + 0.4478 L-aspartate + 0.0916 L-cysteine + 0.495 L-glutamate + 0.3222 L-glutamine + 0.1921 L-histidine + 0.3969 L-isoleucine + 0.7036 L-leucine + 0.3795 L-lysine + 0.1733 L-methionine + 0.2954 L-phenylalanine + 0.48 L-proline + 0.6611 L-serine + 0.4716 L-threonine + 0.1107 L-tryptophan + 0.2114 L-tyrosine + 0.481 L-valine => part of biomass in the CCO-CYTOSOL. protein formation (mmol/g), no gene assigned.
- 0.04 part of biomass + 0.25 part of biomass + 0.0001 part of biomass + 0.01 part of biomass + 104 H2O + 0.45 part of biomass + 0.08 part of biomass + 0.035 part of biomass => biomass in the CCO-CYTOSOL. biomass formation, no gene assigned.
- 0.25719 glycine + 0.04822 L-2-aminoadipate + 1.0449 L-alanine + 0.20897 L-arginine + 0.27327 L-asparagine + 0.46616 L-aspartate + 0.04019 L-cysteine + 2.0415 L-glutamate + 1.3342 L-glutamine + 0.22504 L-histidine + 0.10448 L-isoleucine + 0.1286 L-leucine + 0.17682 L-lysine + 0.04019 L-methionine + 0.04019 L-phenylalanine + 0.41392 L-proline + 0.37775 L-serine + 0.24916 L-threonine + 0.01607 L-tryptophan + 0.04822 L-tyrosine + 0.1286 L-valine => part of biomass in the CCO-CYTOSOL. amino acid pool (mmol/g), no gene assigned.
- 0.783 dAMP + 0.7487 dCMP + 0.7487 dGMP + 0.783 dTMP => part of biomass in the CCO-CYTOSOL. DNA formation (mmol/g), no gene assigned.
- biotin [CCO-CYTOSOL] + CoA [CCO-CYTOSOL] + NADH [CCO-CYTOSOL] + NADPH [CCO-CYTOSOL] + siroheme [CCO-CYTOSOL] + a tetrahydrofolate [CCO-CYTOSOL] + thiamine diphosphate [CCO-CYTOSOL] + FAD [CCO-MIT-LUM] + Folates [CCO-MIT-LUM] + CPD-13734_CCO-MIT-LUM no name [CCO-MIT-LUM] + UBIQUINOL-30_CCO-CYTOSOL [CCO-CYTOSOL] => part of biomass [CCO-CYTOSOL]. cofactor pool, no gene assigned.
- 4.14 ATP + 4.14 H2O => 4.14 ADP + 4.14 phosphate in the CCO-CYTOSOL. ATP maintenance, no gene assigned.
- 0.79 AMP + 7.44 ATP + 0.61 CMP + 0.89 GMP + 0.81 UMP => part of biomass in the CCO-CYTOSOL. RNA formation (mmol/g), no gene assigned.
- 0.1652 alpha,alpha-trehalose + 0.3304 GDP-alpha-D-mannose + 0.8261 UDP-alpha-D-galactose + 2.8088 UDP-alpha-D-glucose + 1.5421 UDP-N-acetyl-alpha-D-glucosamine => part of biomass + 0.3304 GDP + 5.177 UDP in the CCO-CYTOSOL. cell wall and storage formation (mmol/g), no gene assigned.
- 0.04314 a cardiolipin + 0.3783 a phosphatidylcholine + 0.85994 an L-1-phosphatidylethanolamine + 0.00887 a 3-O-sn-phosphatidyl-L-serine => part of biomass in the CCO-CYTOSOL. phospholipid formation (mmol/g), no gene assigned.

Subsystem: Formation of biomass